Organism: Sylvietta virens. Proteins placed by automatic annotation (unreviewed entries).

Member: palmitoyl-CoA hydrolase (EC 3.1.2.2). Genes: Acot11 (SYLVIR_R00578, A0A7L0KUI5)
  hexadecanoyl-CoA + H2O = hexadecanoate + CoA + H(+) [RHEA:16645]
  tetradecanoyl-CoA + H2O = tetradecanoate + CoA + H(+) [RHEA:40119]
  dodecanoyl-CoA + H2O = dodecanoate + CoA + H(+) [RHEA:30135]
  butanoyl-CoA + H2O = butanoate + CoA + H(+) [RHEA:40111]
Other members. Genes: Tmem189 (SYLVIR_R03699, A0A7L0LAX2)

Pathway: fatty acid metabolism (lipid metabolism) in Sylvietta virens.
